Organism: Zea mays

Ligands in cell-cell communication lists:
A0A3L6FPL0: listed by PlantPhoneDB; from orthologs
B4FAQ3: listed by PlantPhoneDB; from orthologs

Receptor: LOC103645720